Gemmobacter-aquarius (paromita98/RECONSTRUCTION-OF-GENOME-SCALE-METABOLIC-MODEL): threo-tetrahydrobiopterin biosynthesis
Organism: Paragemmobacter aquarius
5 reactions and 1 gene.

- H2O + GTP => 2 H+ + Formate + 7,8-Dihydroneopterin 3'-triphosphate in the cytosol. GTP 7,8-8,9-dihydrolase (EC 3.5.4.16), encoded by NZ_CP028918_1_2381297_2380371.
- H2O + Formamidopyrimidine nucleoside triphosphate <=> H+ + Formate + 2,5-Diaminopyrimidine nucleoside triphosphate in the cytosol. formamidopyrimidine nucleoside triphosphate amidohydrolase (EC 3.5.4.16), encoded by NZ_CP028918_1_2381297_2380371.
- 2,5-Diaminopyrimidine nucleoside triphosphate <=> 2,5-Diamino-6-(5'-triphosphoryl-3',4'-trihydroxy-2'-oxopentyl)- amino-4-oxopyrimidine in the cytosol. 2,5-Diaminopyrimidine nucleoside triphosphate mutase (EC 3.5.4.16), encoded by NZ_CP028918_1_2381297_2380371.
- 2,5-Diamino-6-(5'-triphosphoryl-3',4'-trihydroxy-2'-oxopentyl)- amino-4-oxopyrimidine => H2O + 7,8-Dihydroneopterin 3'-triphosphate in the cytosol. 2-Amino-4-hydroxy-6-(erythro-1,2,3-trihydroxypropyl) dihydropteridine triphosphate hydrolase (EC 3.5.4.16), encoded by NZ_CP028918_1_2381297_2380371.
- H2O + GTP => H+ + Formamidopyrimidine nucleoside triphosphate in the cytosol. GTP 8,9-hydrolase (EC 3.5.4.16), encoded by NZ_CP028918_1_2381297_2380371.